One subsystem of KBase model GCF_000015265.1, a genome-scale metabolic model of Nocardioides sp. JS614: 3 reactions and 3 genes.
The model file names no subsystems; reactions are grouped by the subsystem or pathway that their identifiers have in BiGG, VMH, KEGG or MetaCyc, so a group may be only a fragment of its pathway.

reaction | equation | compartment | EC | gene rule | PMID
1D-myo-Inositol 1-phosphate phosphohydrolase | H2O + Inositol 1-phosphate → Phosphate + L-Inositol | cytosol | 3.1.3.25 | NOCA_RS20095 and NOCA_RS16225 | -
myo-Inositol-1-phosphate synthase | Inositol 1-phosphate ⇌ D-glucose-6-phosphate | cytosol | - | NOCA_RS25140 | -
1D-myo-Inositol 4-phosphate phosphohydrolase | H2O + Inositol 4-phosphate → Phosphate + L-Inositol | cytosol | 3.1.3.25 | NOCA_RS20095 and NOCA_RS16225 | -

Genes: NOCA_RS20095, NOCA_RS16225, NOCA_RS25140

Subsystem: Inositol phosphate metabolism